One subsystem of Flavobacterium_sp_S1_bc01_testmultiplegenomes (TheMEMOLab/SalmonMicrobialGenomeAtlas_SMGA), a genome-scale metabolic model of Flavobacterium sp. S1: 4 reactions and 3 genes.
The model file names no subsystems; reactions are grouped by the subsystem or pathway that their identifiers have in BiGG, VMH, KEGG or MetaCyc, so a group may be only a fragment of its pathway.

- H2O + NADP+ + 2 5 Dioxopentanoate -> 2 H+ + NADPH + 2-Oxoglutarate in the cytosol. 2 5 dioxopentanoate NADP plus 5 oxidoreductase (EC 1.2.1.26, 1.2.1.3), encoded by Flavobacterium_sp._S1_bc01__testmultiplegenomes.RAST.CDS.3551.
- UTP + D-Glucose 1-phosphate -> Diphosphate + UDPglucose in the cytosol. UTP alpha D glucose 1 phosphate uridylyltransferase (EC 2.7.7.9), encoded by unknown gene.
- H2O + 2 NAD+ + UDPglucose <-> 3 H+ + 2 NADH + UDP-D-glucuronate in the cytosol. UDP glucose NAD plus 6 oxidoreductase (EC 1.1.1.22), encoded by Flavobacterium_sp._S1_bc01__testmultiplegenomes.RAST.CDS.838.
- NADP+ + L Arabinitol <-> H+ + NADPH + L-Arabinose in the cytosol. L Arabitol NADP plus 1 oxidoreductase (EC 1.1.1.21), encoded by Flavobacterium_sp._S1_bc01__testmultiplegenomes.RAST.CDS.688.

Subsystem: Pentose and glucuronate interconversions